GMP biosynthesis in Plicaturopsis crispa FD-325 SS-3

Class: Purine metabolism. Proteins placed by automatic annotation (unreviewed entries).

Sub-pathway: GMP from XMP (L-Gln route)
Step 1 of 1: GMP synthase (glutamine-hydrolyzing) (EC 6.3.5.2). Genes: PLICRDRAFT_45483 (A0A0C9T7I7)
  XMP + L-glutamine + ATP + H2O = GMP + L-glutamate + AMP + diphosphate + 2 H(+) [RHEA:11680]
